Organism: Flavobacterium pallidum. Proteins placed by automatic annotation (unreviewed entries).

Sub-pathway: pyridoxine 5'-phosphate from D-erythrose 4-phosphate
Step 3 of 5: phosphoserine transaminase (EC 2.6.1.52). Genes: serC (HYN49_12220, A0A2S1SJJ7)
  4-(phosphooxy)-L-threonine + 2-oxoglutarate = (R)-3-hydroxy-2-oxo-4-phosphooxybutanoate + L-glutamate [RHEA:16573]
  O-phospho-L-serine + 2-oxoglutarate = 3-phosphooxypyruvate + L-glutamate [RHEA:14329]
Step 5 of 5: pyridoxine 5'-phosphate synthase (EC 2.6.99.2). Genes: pdxJ (HYN49_01815, A0A2S1SL66)
  3-amino-2-oxopropyl phosphate + 1-deoxy-D-xylulose 5-phosphate = pyridoxine 5'-phosphate + phosphate + 2 H2O + H(+) [RHEA:15265]

Pathway: pyridoxine 5'-phosphate biosynthesis (cofactor biosynthesis) in Flavobacterium pallidum.
